# Sdhaf2
Organism: Rattus norvegicus (translated from human by orthology)
Modification: phosphorylation
Evidence: text mining, prediction, high-throughput screens or automatic expansion of pathway diagrams; not curated as such by hand; the effect may be indirect

Proteins and sites reported downstream:
1. Tp53: Ser313 [REACH; PMID 31588224]